Fe-Mo cofactor biosynthesis in Bradyrhizobium nanningense

Class: Cofactor biosynthesis. Proteins placed by automatic annotation (unreviewed entries).

Other members. Genes: XH99_01935 (A0A4Q0SFA6), XH99_01885 (A0A4Q0SFZ9), XH99_01940 (A0A4Q0SK27)
